# Arginine biosynthesis - Pyxidicoccus parkwayensis
KEGG pathway ppak00220
Organism: Pyxidicoccus parkwayensis (Prokaryotes > Bacteria > Myxococcota > Pyxidicoccus)
The steps and any description are KEGG's general ones. This genome's genes are matched to them by orthology.
Only part of this genome's gene assignments is listed here.
Class: Metabolism > Amino acid metabolism

Ornithine biosynthesis, mediated by LysW, glutamate => ornithine (module M00763, partly present)
Step 1: L-Glutamate => LysW-L-glutamate. Reaction R10929.
Step 2: LysW-L-glutamate => LysW-L-glutamyl 5-phosphate. LysW-L-glutamate + ATP <=> LysW-L-glutamyl 5-phosphate + ADP (R10930, EC 2.7.2.19). Catalysed by [amino group carrier protein]-L-2-aminoadipate/L-glutamate 6-kinase: JY651_31955.
Step 3: LysW-L-glutamyl 5-phosphate => LysW-L-glutamate 5-semialdehyde. LysW-L-glutamyl 5-phosphate + NADPH + H+ <=> LysW-L-glutamate 5-semialdehyde + NADP+ + Orthophosphate (R10931, EC 1.2.1.106). Catalysed by [amino group carrier protein]-6-phospho-L-2-aminoadipate/5-phospho-L-glutamate reductase: argC (JY651_06055), argC (JY651_31935).
Step 4: LysW-L-glutamate 5-semialdehyde => LysW-L-ornithine. LysW-L-glutamate 5-semialdehyde + L-Glutamate <=> LysW-L-ornithine + 2-Oxoglutarate (R10932, EC 2.6.1.-). Catalysed by [amino-group carrier protein]-gamma-(L-lysyl/L-ornithyl)-L-glutamate aminotransferase: JY651_29855.
Step 5: LysW-L-ornithine => L-Ornithine. LysW-L-ornithine + H2O <=> L-Ornithine + alpha-Aminoadipate carrier protein LysW (R10933, EC 3.5.1.132). Catalysed by [amino group carrier protein]-lysine/ornithine hydrolase: JY651_31960.

Ornithine-ammonia cycle (module M00978, partly present)
Step 1: Ammonia => L-Glutamine. Reaction R00253.
Step 2: L-Glutamine => Carbamoyl phosphate. 2 ATP + L-Glutamine + HCO3- + H2O <=> 2 ADP + Orthophosphate + L-Glutamate + Carbamoyl phosphate (R00575, EC 6.3.5.5). Catalysed by carbamoyl-phosphate synthase large subunit: JY651_07415; carbamoyl-phosphate synthase small subunit: carA (JY651_17010).
Step 3: Carbamoyl phosphate => L-Citrulline. Reaction R01398.
Step 4: L-Citrulline => N-(L-Arginino)succinate. ATP + L-Citrulline + L-Aspartate <=> AMP + Diphosphate + N-(L-Arginino)succinate (R01954, EC 6.3.4.5). Catalysed by argininosuccinate synthase: argG (JY651_06065).
Step 5: N-(L-Arginino)succinate => L-Arginine. N-(L-Arginino)succinate <=> Fumarate + L-Arginine (R01086, EC 4.3.2.1). Catalysed by argininosuccinate lyase: argH (JY651_06070).
Step 6: L-Arginine => CO2 + Ammonia. Reaction R13308.

Further reactions
* N-Acetyl-L-glutamate => N-Acetyl-L-glutamate 5-phosphate. ATP + N-Acetyl-L-glutamate <=> ADP + N-Acetyl-L-glutamate 5-phosphate (R02649, EC 2.7.2.8). Catalysed by acetylglutamate kinase: argB (JY651_06080).
* N-Acetylornithine + Carbamoyl phosphate => N-Acetyl-L-citrulline. Carbamoyl phosphate + N-Acetylornithine <=> Orthophosphate + N-Acetyl-L-citrulline (R07245, EC 2.1.3.9). Catalysed by N-acetylornithine carbamoyltransferase: JY651_06085.
* L-Glutamine => Ammonia. L-Glutamine + H2O <=> L-Glutamate + Ammonia (R00256, EC 3.5.1.2, 6.3.5.5). Catalysed by glutaminase: JY651_42480; carbamoyl-phosphate synthase large subunit: JY651_07415; carbamoyl-phosphate synthase small subunit: carA.
* Urea => Ammonia + HCO3-. Urea + 2 H2O <=> HCO3- + 2 Ammonia (R13420, EC 3.5.1.5). Catalysed by urease subunit alpha: ureC (JY651_09730), ureC (JY651_35165); urease subunit gamma/beta: ureA (JY651_09725), ureA (JY651_35160).
